Protoporphyrin-IX biosynthesis in Intestinimonas butyriciproducens

Class: Porphyrin-containing compound metabolism. Proteins placed by automatic annotation (unreviewed entries).

Sub-pathway: 5-aminolevulinate from L-glutamyl-tRNA(Glu)
Step 1 of 2: glutamyl-tRNA reductase (EC 1.2.1.70). Genes: hemA (IB211_01526, A0A0S2W3K2)
  (S)-4-amino-5-oxopentanoate + tRNA(Glu) + NADP(+) = L-glutamyl-tRNA(Glu) + NADPH + H(+) [RHEA:12344]
Step 2 of 2: glutamate-1-semialdehyde 2,1-aminomutase (EC 5.4.3.8). Genes: hemL (IB211_01531, A0A0S2W3N1)
  (S)-4-amino-5-oxopentanoate = 5-aminolevulinate [RHEA:14265]

Sub-pathway: coproporphyrinogen-III from 5-aminolevulinate
Step 1 of 4: porphobilinogen synthase (EC 4.2.1.24). Genes: IB211_01530 (A0A0S2W3V7)
  2 5-aminolevulinate = porphobilinogen + 2 H2O + H(+) [RHEA:24064]
